A KEGG organism pathway
Organism: Saccharothrix syringae (Prokaryotes > Bacteria > Actinomycetota > Saccharothrix)
The steps and any description are KEGG's general ones. This genome's genes are matched to them by orthology.

Genes
- EKG83_38445: anthranilate synthase component I [K01657; EC 4.1.3.27]
- EKG83_08125: 3-deoxy-7-phosphoheptulonate synthase class II [K01626; EC 2.5.1.54]
- EKG83_10185: 3-deoxy-7-phosphoheptulonate synthase [K01626; EC 2.5.1.54]
- EKG83_10635: hypothetical protein [K01626; EC 2.5.1.54]
- EKG83_15025: hypothetical protein [K01626; EC 2.5.1.54]
- EKG83_20160: phospho-2-dehydro-3-deoxyheptonate aldolase [K01626; EC 2.5.1.54]
- EKG83_21230: phospho-2-dehydro-3-deoxyheptonate aldolase [K01626; EC 2.5.1.54]
- EKG83_32750: 3-deoxy-7-phosphoheptulonate synthase [K01626; EC 2.5.1.54]
- EKG83_21240: isochorismatase family protein [K20261; EC 3.3.2.15]
- EKG83_21245: phenazine-specific anthranilate synthase component I [K13063; EC 2.6.1.86]
- EKG83_13845: response regulator [K07667]
- EKG83_20075: response regulator [K07667]
- EKG83_40015: response regulator [K07667]
- EKG83_10385: antibiotic biosynthesis monooxygenase [K11530; EC 5.3.1.32]
- EKG83_18325: ABC transporter substrate-binding protein [K02055]
- EKG83_18335: ABC transporter permease subunit [K02053]
- EKG83_18330: ABC transporter permease [K02054]
- EKG83_18340: ABC transporter ATP-binding protein [K02052]
- EKG83_37900: branched-chain amino acid ABC transporter substrate-binding protein [K01999]
- EKG83_37085: branched-chain amino acid ABC transporter permease [K01997]
- EKG83_37895: branched-chain amino acid ABC transporter permease [K01997]
- EKG83_37080: branched-chain amino acid ABC transporter permease [K01998]
- EKG83_37890: branched-chain amino acid ABC transporter permease [K01998]
- EKG83_37095: ABC transporter ATP-binding protein [K01995]
- EKG83_37885: ABC transporter ATP-binding protein [K01995]
- EKG83_37100: ABC transporter ATP-binding protein [K01996]
- EKG83_37880: ABC transporter ATP-binding protein [K01996]
- EKG83_12150: polysaccharide lyase family 1 protein [K01728; EC 4.2.2.2]
- EKG83_13635: pectate lyase [K01728; EC 4.2.2.2]
- EKG83_22485: pectate lyase [K01728; EC 4.2.2.2]
- EKG83_22490: pectate lyase [K01728; EC 4.2.2.2]
- EKG83_22495: pectate lyase [K01728; EC 4.2.2.2]
- EKG83_34665: pectate lyase [K01728; EC 4.2.2.2]
- EKG83_08055: long-chain fatty acid--CoA ligase [K01897; EC 6.2.1.3]
- EKG83_36280: long-chain fatty acid--CoA ligase [K01897; EC 6.2.1.3]
- EKG83_37090: long-chain fatty acid--CoA ligase [K01897; EC 6.2.1.3]
- EKG83_44650: acyl-CoA synthetase [K01897; EC 6.2.1.3]
- EKG83_01395: Crp/Fnr family transcriptional regulator [K10914]
- EKG83_23135: Crp/Fnr family transcriptional regulator [K10914]
- EKG83_26485: cyclic nucleotide-binding domain-containing protein [K10914]
- EKG83_26795: Crp/Fnr family transcriptional regulator [K10914]
- EKG83_26870: Crp/Fnr family transcriptional regulator [K10914]
- EKG83_37735: Crp/Fnr family transcriptional regulator [K10914]
- EKG83_38840: Crp/Fnr family transcriptional regulator [K10914]
- EKG83_42345: Crp/Fnr family transcriptional regulator [K10914]
- EKG83_45210: Crp/Fnr family transcriptional regulator [K10914]
- EKG83_12065: beta-mannosidase [K01218; EC 3.2.1.78]
- EKG83_20685: beta-mannosidase [K01218; EC 3.2.1.78]
- EKG83_22410: beta-mannosidase [K01218; EC 3.2.1.78]
- EKG83_33405: beta-mannanase [K01218; EC 3.2.1.78]
- EKG83_43250: glycosyl hydrolase [K01218; EC 3.2.1.78]
- EKG83_21765: class I SAM-dependent methyltransferase [K20331; EC 2.1.1.349]
- EKG83_05510: GTP cyclohydrolase II [K01497; EC 3.5.4.25]
- EKG83_07895: RibD family protein [K11752; EC 3.5.4.26, 1.1.1.193]
- ribD (EKG83_35820): bifunctional diaminohydroxyphosphoribosylaminopyrimidine deaminase/5-amino-6-(5-phosphoribosylamino)uracil reductase RibD [K11752; EC 3.5.4.26, 1.1.1.193]
- EKG83_43365: DMT family transporter [K09936]
- EKG83_16720: ABC transporter substrate-binding protein [K15580]
- EKG83_23065: ABC transporter substrate-binding protein [K15580]
- EKG83_16725: ABC transporter permease [K15581]
- EKG83_23060: ABC transporter permease [K15581]
- EKG83_16730: ABC transporter permease [K15582]
- EKG83_23055: ABC transporter permease [K15582]
- EKG83_16735: ABC transporter ATP-binding protein [K15583]
- EKG83_16740: dipeptide ABC transporter ATP-binding protein [K10823]
- EKG83_01165: ABC transporter substrate-binding protein [K02035]
- EKG83_11050: ABC transporter substrate-binding protein [K02035]
- EKG83_18700: ABC transporter substrate-binding protein [K02035]
- EKG83_19815: ABC transporter substrate-binding protein [K02035]
- EKG83_20565: ABC transporter substrate-binding protein [K02035]
- EKG83_30145: ABC transporter substrate-binding protein [K02035]
- EKG83_41215: hypothetical protein [K02035]
- EKG83_41435: ABC transporter substrate-binding protein [K02035]
- EKG83_01170: ABC transporter permease [K02033]
- EKG83_11060: ABC transporter permease [K02033]
- EKG83_18705: ABC transporter permease [K02033]
- EKG83_19820: ABC transporter permease [K02033]
- EKG83_20560: ABC transporter permease [K02033]
- EKG83_30140: ABC transporter permease [K02033]
- EKG83_41210: ABC transporter permease [K02033]
- EKG83_41430: ABC transporter permease [K02033]
- EKG83_01175: ABC transporter permease [K02034]
- EKG83_11065: ABC transporter permease [K02034]
- EKG83_18710: ABC transporter permease [K02034]
- EKG83_19825: ABC transporter permease [K02034]
- EKG83_20555: ABC transporter permease [K02034]
- EKG83_30135: ABC transporter permease [K02034]
- EKG83_41205: ABC transporter permease [K02034]
- EKG83_41425: dipeptide/oligopeptide/nickel ABC transporter permease/ATP-binding protein [K02031, K02034]
- EKG83_01180: ABC transporter ATP-binding protein [K02031]
- EKG83_11070: ABC transporter ATP-binding protein [K02031]
- EKG83_18715: ABC transporter ATP-binding protein [K02031, K02032]
- EKG83_19830: ABC transporter ATP-binding protein [K02031]
- EKG83_20550: ABC transporter ATP-binding protein [K02031, K02032]
- EKG83_30130: ABC transporter ATP-binding protein [K02031, K02032]
- EKG83_41200: ABC transporter ATP-binding protein [K02031, K02032]
- EKG83_01185: ABC transporter ATP-binding protein [K02032]
- EKG83_04055: ATP-binding cassette domain-containing protein [K02032]
- EKG83_11055: ABC transporter ATP-binding protein [K02032]
- yidC (EKG83_06370): membrane protein insertase YidC [K03217]
- yidC (EKG83_46565): membrane protein insertase YidC [K03217]
- EKG83_28985: trypsin-like serine protease [K01318; EC 3.4.21.19]
- secD (EKG83_06305): protein translocase subunit SecD [K12257]
- secE (EKG83_44135): preprotein translocase subunit SecE [K03073]
- secG (EKG83_35720): preprotein translocase subunit SecG [K03075]
- secY (EKG83_43875): preprotein translocase subunit SecY [K03076]
- yajC (EKG83_11140): preprotein translocase subunit YajC [K03210]
- EKG83_09425: accessory Sec system translocase SecA2 [K03070; EC 7.4.2.8]
- secA (EKG83_42285): preprotein translocase subunit SecA [K03070; EC 7.4.2.8]
- ftsY (EKG83_39920): signal recognition particle-docking protein FtsY [K03110]
- EKG83_39845: signal recognition particle protein [K03106; EC 3.6.5.4]
- EKG83_09690: lantibiotic dehydratase [K20483; EC 3.13.2.4]
- EKG83_25600: lantibiotic dehydratase [K20483; EC 3.13.2.4]
- EKG83_26670: lantibiotic dehydratase [K20483; EC 3.13.2.4]
- EKG83_09695: lanthionine synthetase [K20484; EC 3.13.2.4]
- EKG83_24900: subtilin biosynthesis protein spaC [K20484; EC 3.13.2.4]
- EKG83_25595: lanthionine synthetase [K20484; EC 3.13.2.4]
- EKG83_26675: lanthionine synthetase [K20484; EC 3.13.2.4]

Compounds on the reference map, across all species
Oxygen; Orthophosphate; Sulfate; Succinate semialdehyde; 4-Aminobutanoate; L-Noradrenaline; L-Adrenaline; L-Fucose; N-Butyryl-L-homoserine lactone; N-(3-Oxooctanoyl)homoserine lactone; N-Heptanoylhomoserine lactone; N-(3-Hydroxy-7-cis-tetradecenoyl)homoserine lactone; 2-Heptyl-3-hydroxy-quinolone; AI-2; 3',5'-Cyclic diGMP; CAI-1; N-Acyl-L-homoserine lactone; cis-11-Methyl-2-dodecenoic acid; 2-Heptyl-4(1H)-quinolone; N-(4-Coumaroyl)-L-homoserine lactone; (4S)-4-Hydroxy-5-phosphooxypentane-2,3-dione; N-(3-Hydroxybutanoyl)-L-homoserine lactone; N-Hexanoyl-L-homoserine lactone; N-(3-Oxohexanoyl)-L-homoserine lactone; N-Octanoyl-L-homoserine lactone; N-3-Hydroxyoctanoyl-L-homoserine lactone; N-3-Oxo-dodecanoyl-L-homoserine lactone; cis-2-Dodecenoic acid; AIP-1; CSP; CSP; Blp; SHP2; SHP3; cCF10; iCF10; cAD1; iAD1; ComX pheromone; PhrA pentapeptide; PhrC pentapeptide; PhrE pentapeptide; PhrF pentapeptide; PhrG pentapeptide; PhrH pentapeptide; PhrK pentapeptide; NprX peptide; PapR peptide; AIP-2; AIP-3; AIP-4; AgrD peptide; AgrD1 peptide; GBAP; R-THMF

Name of this pathway: Quorum sensing - Saccharothrix syringae
KEGG pathway ssyi02024
Class: Cellular Processes > Cellular community - prokaryotes

Quorum sensing (QS) is a regulatory system that allows bacteria to share information about cell density and adjust gene expression accordingly. All QS bacteria produce and release chemical signal molecules called autoinducers (AIs) that increase in concentration as a function of cell density. The most commonly studied AIs belong to one of the following three categories: acylated homoserine lactones, also referred to as AI-1, used by Gram-negative bacteria; peptide signals, used by Gram-positive bacteria; and AI-2, used by both Gram-negative and Gram-positive bacteria. QS can be divided into at least 4 steps: production of AIs by the bacterial cell; release of AIs, either actively or passively, into the surrounding environment; recognition of AIs by specific receptors; and leading to changes in gene regulation once they exceed a threshold concentration. The processes controlled by QS include virulence, competence, conjugation, antibiotic production, motility, sporulation, and biofilm formation.

Related pathways
- Phenazine biosynthesis; Flagellar assembly
